Organism: Rattus norvegicus (translated from human by orthology)
Modification: cleavage

Substrates and sites (the sources may list a subunit or partner of the modifying enzyme):
1. A2m: Gly702 [SIGNOR; PMID 9344465]
2. Hapln1: His31 [SIGNOR; PMID 7694569]
3. Kiss1: Gly120 [HPRD; PMID 12879005]

Enzyme: A6JXD0